# Steroid hormone biosynthesis - Xiphophorus hellerii (green swordtail)
KEGG pathway xhe00140
Organism: Xiphophorus hellerii (green swordtail) (Eukaryotes > Animals > Fishes > other Teleostei)
The steps and any description are KEGG's general ones. This genome's genes are matched to them by orthology.
Class: Metabolism > Lipid metabolism

Steroid hormones derived from cholesterol are a class of biologically active compounds in vertebrates. The cholesterol side-chain cleavage enzyme CYP11A1 catalyzes conversion of cholesterol, a C27 compound, to the first C21 steroid, pregnenolone, which is converted by a bifunctional enzyme complex to the gestagen hormone, progesterone. Pregnenolone and progesterone are the starting materials for the three groups of steroids: C21 steroids of glucocorticoids and mineralocorticoids, C19 steroids of androgens, and C18 steroids of estrogens. (i) Progesterone is converted by hydroxylations at carbons 21 and 11 to corticosterone, which is further modified by hydroxylation and oxydoreduction at carbon 18 to yield aldosterone, a mineralcorticoid. Cortisol, the main glucocorticoid, is formed from 17alpha-hydroxyprogesterone with 11-deoxycortisol as an intermediate. (ii) Male hormone testosterone is formed from pregnenolone by two pathways, delta5 pathway via dehydroepiandrosterone and delta4 pathway via androstenedione. The enzyme CYP17A1 is responsible for the 17,20 lyase and 17alpha-hydroxylase activities in respective pathways. (iii) Female hormones estrone and estradiol are formed from testosterone and 4-androstene-3,17-dione by oxidative removal of the C19 methyl group and subsequent aromatization of ring A. In addition to these three groups, recent studies show that there is another group, termed neurosteroids, synthesized in the brain rather than the peripheral endocrine gland.

Steroid hormone biosynthesis, cholesterol => pregnenolone => progesterone (module M00107, complete in this genome)
1) Cholesterol => 20alpha-Hydroxycholesterol. Cholesterol + Oxygen + 2 H+ + 2 Reduced adrenal ferredoxin <=> 20alpha-Hydroxycholesterol + H2O + 2 Oxidized adrenal ferredoxin (R01454, EC 1.14.15.6). Catalysed by cholesterol monooxygenase (side-chain-cleaving): cyp11a1.2 (116729990).
2) 20alpha-Hydroxycholesterol => 20alpha,22beta-Dihydroxycholesterol. 20alpha-Hydroxycholesterol + Oxygen + 2 Reduced adrenal ferredoxin + 2 H+ <=> 20alpha,22beta-Dihydroxycholesterol + H2O + 2 Oxidized adrenal ferredoxin (R04854, EC 1.14.15.6). Catalysed by cholesterol monooxygenase (side-chain-cleaving): cyp11a1.2.
3) From the substrate of step 1: Cholesterol => 22(R)-Hydroxycholesterol. Cholesterol + Oxygen + 2 Reduced adrenal ferredoxin + 2 H+ <=> 22(R)-Hydroxycholesterol + H2O + 2 Oxidized adrenal ferredoxin (R02723, EC 1.14.15.6). Catalysed by cholesterol monooxygenase (side-chain-cleaving): cyp11a1.2.
4) 22(R)-Hydroxycholesterol => 20alpha,22beta-Dihydroxycholesterol. 22(R)-Hydroxycholesterol + Oxygen + 2 Reduced adrenal ferredoxin + 2 H+ <=> 20alpha,22beta-Dihydroxycholesterol + H2O + 2 Oxidized adrenal ferredoxin (R04855, EC 1.14.15.6). Catalysed by cholesterol monooxygenase (side-chain-cleaving): cyp11a1.2.
5) 20alpha,22beta-Dihydroxycholesterol => Pregnenolone. 20alpha,22beta-Dihydroxycholesterol + Oxygen + 2 Reduced adrenal ferredoxin + 2 H+ <=> 4-Methylpentanal + Pregnenolone + 2 H2O + 2 Oxidized adrenal ferredoxin (R03933, EC 1.14.15.6). Catalysed by cholesterol monooxygenase (side-chain-cleaving): cyp11a1.2.
6) Pregnenolone <=> Progesterone. Pregnenolone + NAD+ <=> Progesterone + NADH + H+ (R02216, EC 1.1.1.145, 5.3.3.1). Catalysed by 3beta-hydroxy-Delta5-steroid dehydrogenase / steroid Delta-isomerase: hsd3b1 (116723048).

C19/C18-Steroid hormone biosynthesis, pregnenolone => androstenedione => estrone (module M00110, complete in this genome)
1) Pregnenolone => 17alpha-Hydroxypregnenolone. Pregnenolone + [Reduced NADPH---hemoprotein reductase] + Oxygen <=> 17alpha-Hydroxypregnenolone + [Oxidized NADPH---hemoprotein reductase] + H2O (R03783, EC 1.14.14.19). Catalysed by steroid 17alpha-monooxygenase / 17alpha-hydroxyprogesterone deacetylase: cyp17a1 (116712776), 116732588, 116732589.
2) 17alpha-Hydroxypregnenolone => Dehydroepiandrosterone. 17alpha-Hydroxypregnenolone + [Reduced NADPH---hemoprotein reductase] + Oxygen <=> Dehydroepiandrosterone + Acetate + [Oxidized NADPH---hemoprotein reductase] + H2O (R08517, EC 1.14.14.32). Catalysed by steroid 17alpha-monooxygenase / 17alpha-hydroxyprogesterone deacetylase: cyp17a1, 116732588, 116732589.
3) Dehydroepiandrosterone => Androstenedione. Dehydroepiandrosterone + NAD+ <=> Androstenedione + NADH + H+ (R01837, EC 1.1.1.145, 5.3.3.1). Catalysed by 3beta-hydroxy-Delta5-steroid dehydrogenase / steroid Delta-isomerase: hsd3b1.
4) Androstenedione => 19-Hydroxyandrost-4-ene-3,17-dione. Androstenedione + [Reduced NADPH---hemoprotein reductase] + Oxygen <=> 19-Hydroxyandrost-4-ene-3,17-dione + [Oxidized NADPH---hemoprotein reductase] + H2O (R01840, EC 1.14.14.14). Catalysed by aromatase: cyp19a1a (116718071), cyp19a1b (116736226).
5) 19-Hydroxyandrost-4-ene-3,17-dione => 19-Oxoandrost-4-ene-3,17-dione. 19-Hydroxyandrost-4-ene-3,17-dione + [Reduced NADPH---hemoprotein reductase] + Oxygen <=> 19-Oxoandrost-4-ene-3,17-dione + [Oxidized NADPH---hemoprotein reductase] + 2 H2O (R04759, EC 1.14.14.14). Catalysed by aromatase: cyp19a1a, cyp19a1b.
6) 19-Oxoandrost-4-ene-3,17-dione => Estrone. 19-Oxoandrost-4-ene-3,17-dione + Oxygen + [Reduced NADPH---hemoprotein reductase] <=> Estrone + Formate + [Oxidized NADPH---hemoprotein reductase] + H2O (R02351, EC 1.14.14.14). Catalysed by aromatase: cyp19a1a, cyp19a1b.

C19-Steroid hormone biosynthesis, pregnenolone => testosterone => dihydrotestosterone (module M00976, complete in this genome)
1) Pregnenolone => 17alpha-Hydroxypregnenolone. Reaction R03783 (cyp17a1, 116732588, 116732589), as in step 1 of module M00110.
2) 17alpha-Hydroxypregnenolone => Dehydroepiandrosterone. Reaction R08517 (cyp17a1, 116732588, 116732589), as in step 2 of module M00110.
3) Dehydroepiandrosterone => Androstenedione. Reaction R01837 (hsd3b1), as in step 3 of module M00110.
4) Androstenedione <=> Testosterone. Testosterone + NAD+ <=> Androstenedione + NADH + H+ (R01836, EC 1.1.1.239). Catalysed by 17beta-estradiol 17-dehydrogenase / 3alpha(17beta)-hydroxysteroid dehydrogenase (NAD+) / 3-oxoacyl-[acyl-carrier protein] reductase alpha subunit: hsd17b8 (116730568). Alternatively: Testosterone + NADP+ <=> Androstenedione + NADPH + H+ (R01838, EC 1.1.1.64). Catalysed by testosterone 17beta-dehydrogenase (NADP+): hsd17b3 (116729729).
5) Testosterone => Dihydrotestosterone. Dihydrotestosterone + NADP+ <=> Testosterone + NADPH + H+ (R02497, EC 1.3.1.22). Catalysed by 3-oxo-5-alpha-steroid 4-dehydrogenase 1: srd5a1 (116730811); 3-oxo-5-alpha-steroid 4-dehydrogenase 2: srd5a2b (116712842), 116720123; 3-oxo-5-alpha-steroid 4-dehydrogenase 3 / polyprenol reductase: srd5a3 (116725928).

C21-Steroid hormone biosynthesis, progesterone => cortisol/cortisone (module M00109, complete in this genome)
1) Progesterone => 17alpha-Hydroxyprogesterone. Progesterone + [Reduced NADPH---hemoprotein reductase] + Oxygen <=> 17alpha-Hydroxyprogesterone + [Oxidized NADPH---hemoprotein reductase] + H2O (R02211, EC 1.14.14.19). Catalysed by steroid 17alpha-monooxygenase / 17alpha-hydroxyprogesterone deacetylase: cyp17a1, 116732588, 116732589.
2) 17alpha-Hydroxyprogesterone => 11-Deoxycortisol. 17alpha-Hydroxyprogesterone + [Reduced NADPH---hemoprotein reductase] + Oxygen <=> 11-Deoxycortisol + [Oxidized NADPH---hemoprotein reductase] + H2O (R03326, EC 1.14.14.16). Catalysed by steroid 21-monooxygenase: cyp21a2 (116716989).
3) 11-Deoxycortisol => Cortisol. 11-Deoxycortisol + 2 Reduced ferredoxin + Oxygen + 2 H+ <=> Cortisol + 2 Oxidized ferredoxin + H2O (R02843, EC 1.14.15.4). Catalysed by steroid 11beta-monooxygenase: cyp11c1 (116715552).
4) Cortisol => Cortisone. Cortisol + NAD+ <=> Cortisone + NADH + H+ (R02834, EC 1.1.1.-). Catalysed by corticosteroid 11-beta-dehydrogenase isozyme 2: 116716455, 116718833, 116719174. Alternatively: Cortisol + NADP+ <=> Cortisone + NADPH + H+ (R02836, EC 1.1.1.146). Catalysed by corticosteroid 11-beta-dehydrogenase isozyme 1: 116725470, 116725471.

C19-Steroid hormone biosynthesis (androgen backdoor pathway), pregnenolone => androsterone => dihydrotestosterone (module M00977, partly present)
1) Pregnenolone => 17alpha-Hydroxypregnenolone. Reaction R03783 (cyp17a1, 116732588, 116732589), as in step 1 of module M00110.
2) 17alpha-Hydroxypregnenolone <=> 17alpha-Hydroxyprogesterone. 17alpha-Hydroxypregnenolone + NAD+ <=> 17alpha-Hydroxyprogesterone + NADH + H+ (R03327, EC 1.1.1.145, 5.3.3.1). Catalysed by 3beta-hydroxy-Delta5-steroid dehydrogenase / steroid Delta-isomerase: hsd3b1.
3) 17alpha-Hydroxyprogesterone => 5alpha-Pregnan-17alpha-ol-3,20-dione. 5alpha-Pregnan-17alpha-ol-3,20-dione + NADP+ <=> 17alpha-Hydroxyprogesterone + NADPH + H+ (R13215, EC 1.3.1.22). Catalysed by 3-oxo-5-alpha-steroid 4-dehydrogenase 1: srd5a1.
4) 5alpha-Pregnan-17alpha-ol-3,20-dione => 5alpha-Pregnane-3alpha,17alpha-diol-20-one. Reaction R13216 or R13217. No gene is listed for this step.
5) 5alpha-Pregnane-3alpha,17alpha-diol-20-one => Androsterone. 5alpha-Pregnane-3alpha,17alpha-diol-20-one + [Reduced NADPH---hemoprotein reductase] + Oxygen <=> Androsterone + Acetate + [Oxidized NADPH---hemoprotein reductase] + H2O (R13218, EC 1.14.14.32). Catalysed by steroid 17alpha-monooxygenase / 17alpha-hydroxyprogesterone deacetylase: cyp17a1, 116732588, 116732589.
6) Androsterone => Androstan-3alpha,17beta-diol. Androsterone + NADPH + H+ <=> Androstan-3alpha,17beta-diol + NADP+ (R13219, EC 1.1.1.64). Catalysed by testosterone 17beta-dehydrogenase (NADP+): hsd17b3.
7) Androstan-3alpha,17beta-diol <=> Dihydrotestosterone. Androstan-3alpha,17beta-diol + NAD+ <=> Dihydrotestosterone + NADH + H+ (R04330, EC 1.1.1.-). Catalysed by 11-cis-retinol dehydrogenase / 3alpha-hydroxysteroid dehydrogenase: rdh5 (116710304).

C21-Steroid hormone biosynthesis, progesterone => corticosterone/aldosterone (module M00108, partly present)
1) Progesterone => 11-Deoxycorticosterone. Progesterone + [Reduced NADPH---hemoprotein reductase] + Oxygen <=> 11-Deoxycorticosterone + [Oxidized NADPH---hemoprotein reductase] + H2O (R02213, EC 1.14.14.16). Catalysed by steroid 21-monooxygenase: cyp21a2.
2) 11-Deoxycorticosterone => Corticosterone. 11-Deoxycorticosterone + 2 Reduced ferredoxin + Oxygen + 2 H+ <=> Corticosterone + 2 Oxidized ferredoxin + H2O (R03851, EC 1.14.15.4). Catalysed by steroid 11beta-monooxygenase: cyp11c1.
3) Corticosterone => 18-Hydroxycorticosterone. Reaction R03262. No gene is listed for this step.
4) 18-Hydroxycorticosterone => Aldosterone. Reaction R03263. No gene is listed for this step.

Further reactions
* Pregnenolone => 21-Hydroxypregnenolone. Pregnenolone + [Reduced NADPH---hemoprotein reductase] + Oxygen <=> 21-Hydroxypregnenolone + [Oxidized NADPH---hemoprotein reductase] + H2O (R03784, EC 1.14.14.16). Catalysed by steroid 21-monooxygenase: cyp21a2.
* 21-Hydroxypregnenolone => 11-Deoxycorticosterone. 21-Hydroxypregnenolone + NAD+ <=> 11-Deoxycorticosterone + NADH + H+ (R04163, EC 1.1.1.145, 5.3.3.1). Catalysed by 3beta-hydroxy-Delta5-steroid dehydrogenase / steroid Delta-isomerase: hsd3b1.
* 11-Deoxycorticosterone => 5alpha-Dihydrodeoxycorticosterone. 11-Deoxycorticosterone + NADPH + H+ <=> 5alpha-Dihydrodeoxycorticosterone + NADP+ (R08954, EC 1.3.1.22). Catalysed by 3-oxo-5-alpha-steroid 4-dehydrogenase 1: srd5a1; 3-oxo-5-alpha-steroid 4-dehydrogenase 2: srd5a2b, 116720123; 3-oxo-5-alpha-steroid 4-dehydrogenase 3 / polyprenol reductase: srd5a3.
* Pregnenolone => 7alpha-Hydroxypregnenolone. Pregnenolone + NADPH + H+ + Oxygen <=> 7alpha-Hydroxypregnenolone + NADP+ + H2O (R08943, EC 1.14.14.29). Catalysed by 25/26-hydroxycholesterol 7alpha-hydroxylase: cyp7b1 (116720964).
* Pregnenolone => 3beta-Hydroxypregn-5-en-20-one sulfate. Pregnenolone + 3'-Phosphoadenylyl sulfate <=> 3beta-Hydroxypregn-5-en-20-one sulfate + Adenosine 3',5'-bisphosphate (R08978, EC 2.8.2.2). Catalysed by alcohol sulfotransferase: sult2st3 (116717607), sult2st2 (116727467).
* 17alpha-Hydroxypregnenolone => 17alpha,21-Dihydroxypregnenolone. 17alpha-Hydroxypregnenolone + [Reduced NADPH---hemoprotein reductase] + Oxygen <=> 17alpha,21-Dihydroxypregnenolone + [Oxidized NADPH---hemoprotein reductase] + H2O (R04675, EC 1.14.14.16). Catalysed by steroid 21-monooxygenase: cyp21a2.
* 17alpha,21-Dihydroxypregnenolone => 11-Deoxycortisol. 11-Deoxycortisol + H+ + NADH <=> 17alpha,21-Dihydroxypregnenolone + NAD+ (R04849, EC 1.1.1.145, 5.3.3.1). Catalysed by 3beta-hydroxy-Delta5-steroid dehydrogenase / steroid Delta-isomerase: hsd3b1.
* 17alpha,21-Dihydroxypregnenolone => 11beta,17alpha,21-Trihydroxypregnenolone. 17alpha,21-Dihydroxypregnenolone + 2 Reduced ferredoxin + Oxygen + 2 H+ <=> 11beta,17alpha,21-Trihydroxypregnenolone + 2 Oxidized ferredoxin + H2O (R04850, EC 1.14.15.4). Catalysed by steroid 11beta-monooxygenase: cyp11c1.
* 11beta,17alpha,21-Trihydroxypregnenolone => Cortisol. Cortisol + H+ + NADH <=> 11beta,17alpha,21-Trihydroxypregnenolone + NAD+ (R02840, EC 1.1.1.145, 5.3.3.1). Catalysed by 3beta-hydroxy-Delta5-steroid dehydrogenase / steroid Delta-isomerase: hsd3b1.
* Cortisol => Dihydrocortisol. Dihydrocortisol + NADP+ <=> Cortisol + NADPH + H+ (R02841, EC 1.3.1.3). Catalysed by 3-oxo-5-beta-steroid 4-dehydrogenase: 116736728, 116737466.
* 11beta-Hydroxyandrost-4-ene-3,17-dione => Adrenosterone. 11beta-Hydroxyandrost-4-ene-3,17-dione + NADP+ <=> Adrenosterone + NADPH + H+ (R04758, EC 1.1.1.146). Catalysed by corticosteroid 11-beta-dehydrogenase isozyme 1: 116725470, 116725471.
* 11beta-Hydroxyandrost-4-ene-3,17-dione => 11beta,17beta-Dihydroxy-4-androsten-3-one. 11beta,17beta-Dihydroxy-4-androsten-3-one + NAD+ <=> 11beta-Hydroxyandrost-4-ene-3,17-dione + NADH + H+ (R08945, EC 1.1.1.62). Catalysed by 17beta-estradiol 17-dehydrogenase: hsd17b1 (116734994); 17beta-estradiol 17-dehydrogenase / very-long-chain 3-oxoacyl-CoA reductase: hsd17b12b (116718303), 116728620, 116728823, hsd17b12a (116736790); 17beta-estradiol 17-dehydrogenase / 3alpha(17beta)-hydroxysteroid dehydrogenase (NAD+) / 3-oxoacyl-[acyl-carrier protein] reductase alpha subunit: hsd17b8; 17beta-estradiol 17-dehydrogenase / 3beta-hydroxysteroid 3-dehydrogenase: 116721503, hsd17b7 (116725522).
* 11beta-Hydroxyandrost-4-ene-3,17-dione => 11beta,17beta-Dihydroxy-4-androsten-3-one. 11beta,17beta-Dihydroxy-4-androsten-3-one + NADP+ <=> 11beta-Hydroxyandrost-4-ene-3,17-dione + NADPH + H+ (R08980, EC 1.1.1.62). Catalysed by 17beta-estradiol 17-dehydrogenase: hsd17b1; 17beta-estradiol 17-dehydrogenase / very-long-chain 3-oxoacyl-CoA reductase: hsd17b12b, 116728620, 116728823, hsd17b12a; 17beta-estradiol 17-dehydrogenase / 3alpha(17beta)-hydroxysteroid dehydrogenase (NAD+) / 3-oxoacyl-[acyl-carrier protein] reductase alpha subunit: hsd17b8; 17beta-estradiol 17-dehydrogenase / 3beta-hydroxysteroid 3-dehydrogenase: 116721503, hsd17b7.
* 17alpha-Hydroxyprogesterone => 21-Deoxycortisol. 17alpha-Hydroxyprogesterone + 2 Reduced ferredoxin + Oxygen + 2 H+ <=> 21-Deoxycortisol + 2 Oxidized ferredoxin + H2O (R03329, EC 1.14.15.4). Catalysed by steroid 11beta-monooxygenase: cyp11c1.
* 21-Deoxycortisol => Cortisol. 21-Deoxycortisol + [Reduced NADPH---hemoprotein reductase] + Oxygen <=> Cortisol + [Oxidized NADPH---hemoprotein reductase] + H2O (R02838, EC 1.14.14.16). Catalysed by steroid 21-monooxygenase: cyp21a2.
* 21-Deoxycortisol => 11beta-Hydroxyandrost-4-ene-3,17-dione. 21-Deoxycortisol + [Reduced NADPH---hemoprotein reductase] + Oxygen <=> 11beta-Hydroxyandrost-4-ene-3,17-dione + Acetate + [Oxidized NADPH---hemoprotein reductase] + H2O (R13460, EC 1.14.14.32). Catalysed by steroid 17alpha-monooxygenase / 17alpha-hydroxyprogesterone deacetylase: cyp17a1, 116732588, 116732589.
* 17alpha-Hydroxyprogesterone => Androstenedione. 17alpha-Hydroxyprogesterone + [Reduced NADPH---hemoprotein reductase] + Oxygen <=> Androstenedione + Acetate + [Oxidized NADPH---hemoprotein reductase] + H2O (R08518, EC 1.14.14.32). Catalysed by steroid 17alpha-monooxygenase / 17alpha-hydroxyprogesterone deacetylase: cyp17a1, 116732588, 116732589.
* Androstenedione => 5beta-Androstane-3,17-dione. 5beta-Androstane-3,17-dione + NADP+ <=> H+ + NADPH + Androstenedione (R01835, EC 1.3.1.3). Catalysed by 3-oxo-5-beta-steroid 4-dehydrogenase: 116736728, 116737466.
* Etiocholanolone => Etiocholan-3alpha-ol-17-one 3-glucuronide. Etiocholanolone + UDP-glucuronate <=> Etiocholan-3alpha-ol-17-one 3-glucuronide + UDP (R04352, EC 2.4.1.17). Catalysed by glucuronosyltransferase: 116711688, 116718434, 116718435, 116718576, 116718577, 116718578, 116721466, 116723011, 116723012, 116725041, 116727614, 116728023, 116728024, 116729641, 116729642, 116730057, 116730058, 116730084, 116730085, 116730086, 116730088, 116730089, 116733009, 116733010, 116733011, 116733014.
* Androstenedione => 11beta-Hydroxyandrost-4-ene-3,17-dione. 2 Reduced adrenal ferredoxin + Androstenedione + Oxygen + 2 H+ <=> 11beta-Hydroxyandrost-4-ene-3,17-dione + 2 Oxidized adrenal ferredoxin + H2O (R02725, EC 1.14.15.4). Catalysed by steroid 11beta-monooxygenase: cyp11c1.
* Androstenedione => 5alpha-Androstane-3,17-dione. 5alpha-Androstane-3,17-dione + NADP+ <=> Androstenedione + NADPH + H+ (R10242, EC 1.3.1.22). Catalysed by 3-oxo-5-alpha-steroid 4-dehydrogenase 1: srd5a1; 3-oxo-5-alpha-steroid 4-dehydrogenase 2: srd5a2b, 116720123; 3-oxo-5-alpha-steroid 4-dehydrogenase 3 / polyprenol reductase: srd5a3.
* 5alpha-Androstane-3,17-dione => Androsterone. Androsterone + NAD+ <=> 5alpha-Androstane-3,17-dione + NADH + H+ (R02476, EC 1.1.1.-). Catalysed by 11-cis-retinol dehydrogenase / 3alpha-hydroxysteroid dehydrogenase: rdh5.
* Androsterone => Androsterone glucuronide. Androsterone + UDP-glucuronate <=> Androsterone glucuronide + UDP (R02478, EC 2.4.1.17). Catalysed by glucuronosyltransferase: 116711688, 116718434, 116718435, 116718576, 116718577, 116718578, 116721466, 116723011, 116723012, 116725041, 116727614, 116728023, 116728024, 116729641, 116729642, 116730057, 116730058, 116730084, 116730085, 116730086, 116730088, 116730089, 116733009, 116733010, 116733011, 116733014.
* 5alpha-Androstane-3,17-dione => Dihydrotestosterone. 5alpha-Androstane-3,17-dione + NADPH + H+ <=> Dihydrotestosterone + NADP+ (R13220, EC 1.1.1.64). Catalysed by testosterone 17beta-dehydrogenase (NADP+): hsd17b3.
* Cholesterol => Cholesterol sulfate. Cholesterol + 3'-Phosphoadenylyl sulfate <=> Cholesterol sulfate + Adenosine 3',5'-bisphosphate (R08977, EC 2.8.2.2). Catalysed by alcohol sulfotransferase: sult2st3, sult2st2.
* 20alpha-Hydroxycholesterol => 17alpha,20alpha-Dihydroxycholesterol. 20alpha-Hydroxycholesterol + [Reduced NADPH---hemoprotein reductase] + Oxygen <=> 17alpha,20alpha-Dihydroxycholesterol + [Oxidized NADPH---hemoprotein reductase] + H2O (R04853, EC 1.14.14.19). Catalysed by steroid 17alpha-monooxygenase / 17alpha-hydroxyprogesterone deacetylase: cyp17a1, 116732588, 116732589.
* 17alpha,20alpha-Dihydroxycholesterol => 4-Methylpentanal + 17alpha-Hydroxypregnenolone. 17alpha,20alpha-Dihydroxycholesterol + 2 Oxygen + 4 H+ + 4 Reduced adrenal ferredoxin <=> 17alpha-Hydroxypregnenolone + 4-Methylpentanal + 3 H2O + 4 Oxidized adrenal ferredoxin (R04676, EC 1.14.15.6). Catalysed by cholesterol monooxygenase (side-chain-cleaving): cyp11a1.2.
* Progesterone => 5alpha-Pregnane-3,20-dione. 5alpha-Pregnane-3,20-dione + NADP+ <=> Progesterone + NADPH + H+ (R02208, EC 1.3.1.22). Catalysed by 3-oxo-5-alpha-steroid 4-dehydrogenase 1: srd5a1; 3-oxo-5-alpha-steroid 4-dehydrogenase 2: srd5a2b, 116720123; 3-oxo-5-alpha-steroid 4-dehydrogenase 3 / polyprenol reductase: srd5a3.
* Allopregnanolone => 5alpha-Pregnane-3alpha,17alpha-diol-20-one. Allopregnanolone + [Reduced NADPH---hemoprotein reductase] + Oxygen <=> 5alpha-Pregnane-3alpha,17alpha-diol-20-one + [Oxidized NADPH---hemoprotein reductase] + H2O (R13213, EC 1.14.14.19). Catalysed by steroid 17alpha-monooxygenase / 17alpha-hydroxyprogesterone deacetylase: cyp17a1, 116732588, 116732589.
* 5alpha-Pregnane-3,20-dione => 5alpha-Pregnan-17alpha-ol-3,20-dione. 5alpha-Pregnane-3,20-dione + [Reduced NADPH---hemoprotein reductase] + Oxygen <=> 5alpha-Pregnan-17alpha-ol-3,20-dione + [Oxidized NADPH---hemoprotein reductase] + H2O (R13212, EC 1.14.14.19). Catalysed by steroid 17alpha-monooxygenase / 17alpha-hydroxyprogesterone deacetylase: cyp17a1, 116732588, 116732589.
* Progesterone <=> 5beta-Pregnane-3,20-dione. 5beta-Pregnane-3,20-dione + Acceptor <=> Progesterone + Reduced acceptor (R02215, EC 1.3.99.6). Catalysed by 3-oxo-5-beta-steroid 4-dehydrogenase: 116736728, 116737466.
* Progesterone => 11beta-Hydroxyprogesterone. Progesterone + 2 Reduced ferredoxin + Oxygen + 2 H+ <=> 11beta-Hydroxyprogesterone + 2 Oxidized ferredoxin + H2O (R02218, EC 1.14.15.4). Catalysed by steroid 11beta-monooxygenase: cyp11c1.
* 11beta-Hydroxyprogesterone => Corticosterone. 11beta-Hydroxyprogesterone + [Reduced NADPH---hemoprotein reductase] + Oxygen <=> Corticosterone + [Oxidized NADPH---hemoprotein reductase] + H2O (R03849, EC 1.14.14.16). Catalysed by steroid 21-monooxygenase: cyp21a2.
* Corticosterone => 11-Dehydrocorticosterone. Corticosterone + NAD+ <=> 11-Dehydrocorticosterone + NADH + H+ (R03847, EC 1.1.1.-). Catalysed by corticosteroid 11-beta-dehydrogenase isozyme 2: 116716455, 116718833, 116719174.
* Corticosterone => 11-Dehydrocorticosterone. Corticosterone + NADP+ <=> 11-Dehydrocorticosterone + NADPH + H+ (R03848, EC 1.1.1.146). Catalysed by corticosteroid 11-beta-dehydrogenase isozyme 1: 116725470, 116725471.
* 11beta-Hydroxyprogesterone => 21-Deoxycortisol. 21-Deoxycortisol + [Oxidized NADPH---hemoprotein reductase] + H2O <=> 11beta-Hydroxyprogesterone + [Reduced NADPH---hemoprotein reductase] + Oxygen (R04852, EC 1.14.14.19). Catalysed by steroid 17alpha-monooxygenase / 17alpha-hydroxyprogesterone deacetylase: cyp17a1, 116732588, 116732589.
* Progesterone => 5beta-Pregnane-3,20-dione. Progesterone + NADPH + H+ <=> 5beta-Pregnane-3,20-dione + NADP+ (R02219, EC 1.3.1.3). Catalysed by 3-oxo-5-beta-steroid 4-dehydrogenase: 116736728, 116737466.
* Dehydroepiandrosterone => Dehydroepiandrosterone sulfate. 3'-Phosphoadenylyl sulfate + Dehydroepiandrosterone <=> Adenosine 3',5'-bisphosphate + Dehydroepiandrosterone sulfate (R03405, EC 2.8.2.2). Catalysed by alcohol sulfotransferase: sult2st3, sult2st2.
* Androstenediol => Testosterone. Testosterone + H+ + NADH <=> Androstenediol + NAD+ (R02499, EC 1.1.1.145, 5.3.3.1). Catalysed by 3beta-hydroxy-Delta5-steroid dehydrogenase / steroid Delta-isomerase: hsd3b1.
* Testosterone => 5beta-Dihydrotestosterone. 5beta-Dihydrotestosterone + NADP+ <=> Testosterone + NADPH + H+ (R02498, EC 1.3.1.3). Catalysed by 3-oxo-5-beta-steroid 4-dehydrogenase: 116736728, 116737466.
* Testosterone => 19-Hydroxytestosterone. Testosterone + [Reduced NADPH---hemoprotein reductase] + Oxygen <=> 19-Hydroxytestosterone + [Oxidized NADPH---hemoprotein reductase] + H2O (R02501, EC 1.14.14.14). Catalysed by aromatase: cyp19a1a, cyp19a1b.
* 19-Hydroxytestosterone => 19-Oxotestosterone. 19-Hydroxytestosterone + [Reduced NADPH---hemoprotein reductase] + Oxygen <=> 19-Oxotestosterone + [Oxidized NADPH---hemoprotein reductase] + 2 H2O (R04761, EC 1.14.14.14). Catalysed by aromatase: cyp19a1a, cyp19a1b.
* 19-Oxotestosterone => Estradiol-17beta. 19-Oxotestosterone + Oxygen + [Reduced NADPH---hemoprotein reductase] <=> Estradiol-17beta + Formate + [Oxidized NADPH---hemoprotein reductase] + H2O (R03087, EC 1.14.14.14). Catalysed by aromatase: cyp19a1a, cyp19a1b.
* Estradiol-17beta <=> Estrone. Estradiol-17beta + NAD+ <=> Estrone + NADH + H+ (R02352, EC 1.1.1.62). Catalysed by 17beta-estradiol 17-dehydrogenase: hsd17b1; 17beta-estradiol 17-dehydrogenase / very-long-chain 3-oxoacyl-CoA reductase: hsd17b12b, 116728620, 116728823, hsd17b12a; 17beta-estradiol 17-dehydrogenase / 3alpha(17beta)-hydroxysteroid dehydrogenase (NAD+) / 3-oxoacyl-[acyl-carrier protein] reductase alpha subunit: hsd17b8; 17beta-estradiol 17-dehydrogenase / 3beta-hydroxysteroid 3-dehydrogenase: 116721503, hsd17b7.
* 2-Hydroxyestrone => 2-Methoxyestrone. 2-Hydroxyestrone + S-Adenosyl-L-methionine <=> 2-Methoxyestrone + S-Adenosyl-L-homocysteine (R04762, EC 2.1.1.6). Catalysed by catechol O-methyltransferase: tomt (116707770), comtb (116710098).
* 2-Methoxyestrone => 2-Methoxyestrone 3-glucuronide. 2-Methoxyestrone + UDP-glucuronate <=> 2-Methoxyestrone 3-glucuronide + UDP (R04353, EC 2.4.1.17). Catalysed by glucuronosyltransferase: 116711688, 116718434, 116718435, 116718576, 116718577, 116718578, 116721466, 116723011, 116723012, 116725041, 116727614, 116728023, 116728024, 116729641, 116729642, 116730057, 116730058, 116730084, 116730085, 116730086, 116730088, 116730089, 116733009, 116733010, 116733011, 116733014.
* Estrone => 16alpha-Hydroxyestrone. Estrone + H+ + Oxygen + NADPH <=> 16alpha-Hydroxyestrone + NADP+ + H2O (R02356, EC 1.14.14.1). Catalysed by cytochrome P450 family 3 subfamily A: 116713050, 116713051, 116719333, 116719911, 116719912.
* Estrone => Estrone glucuronide. Estrone + UDP-glucuronate <=> Estrone glucuronide + UDP (R02358, EC 2.4.1.17). Catalysed by glucuronosyltransferase: 116711688, 116718434, 116718435, 116718576, 116718577, 116718578, 116721466, 116723011, 116723012, 116725041, 116727614, 116728023, 116728024, 116729641, 116729642, 116730057, 116730058, 116730084, 116730085, 116730086, 116730088, 116730089, 116733009, 116733010, 116733011, 116733014.
* Estradiol-17beta <=> Estrone. Estradiol-17beta + NADP+ <=> Estrone + NADPH + H+ (R02353, EC 1.1.1.62). Catalysed by 17beta-estradiol 17-dehydrogenase: hsd17b1; 17beta-estradiol 17-dehydrogenase / very-long-chain 3-oxoacyl-CoA reductase: hsd17b12b, 116728620, 116728823, hsd17b12a; 17beta-estradiol 17-dehydrogenase / 3alpha(17beta)-hydroxysteroid dehydrogenase (NAD+) / 3-oxoacyl-[acyl-carrier protein] reductase alpha subunit: hsd17b8; 17beta-estradiol 17-dehydrogenase / 3beta-hydroxysteroid 3-dehydrogenase: 116721503, hsd17b7.
* Estradiol-17beta => 2-Hydroxyestradiol. Estradiol-17beta + H+ + Oxygen + NADH <=> 2-Hydroxyestradiol + NAD+ + H2O (R03088, EC 1.14.14.1). Catalysed by cytochrome P450 family 1 subfamily B1: cyp1b1 (116713268).
* 2-Hydroxyestradiol => 2-Methoxy-17beta-estradiol. 2-Hydroxyestradiol + S-Adenosyl-L-methionine <=> 2-Methoxy-17beta-estradiol + S-Adenosyl-L-homocysteine (R04764, EC 2.1.1.6). Catalysed by catechol O-methyltransferase: tomt, comtb.
* 2-Methoxy-17beta-estradiol => 2-Methoxy-estradiol-17beta 3-glucuronide. 2-Methoxy-17beta-estradiol + UDP-glucuronate <=> 2-Methoxy-estradiol-17beta 3-glucuronide + UDP (R04354, EC 2.4.1.17). Catalysed by glucuronosyltransferase: 116711688, 116718434, 116718435, 116718576, 116718577, 116718578, 116721466, 116723011, 116723012, 116725041, 116727614, 116728023, 116728024, 116729641, 116729642, 116730057, 116730058, 116730084, 116730085, 116730086, 116730088, 116730089, 116733009, 116733010, 116733011, 116733014.
* Estriol <=> 16alpha-Hydroxyestrone. Estriol + NAD+ <=> 16alpha-Hydroxyestrone + NADH + H+ (R04681, EC 1.1.1.62). Catalysed by 17beta-estradiol 17-dehydrogenase: hsd17b1; 17beta-estradiol 17-dehydrogenase / very-long-chain 3-oxoacyl-CoA reductase: hsd17b12b, 116728620, 116728823, hsd17b12a; 17beta-estradiol 17-dehydrogenase / 3alpha(17beta)-hydroxysteroid dehydrogenase (NAD+) / 3-oxoacyl-[acyl-carrier protein] reductase alpha subunit: hsd17b8; 17beta-estradiol 17-dehydrogenase / 3beta-hydroxysteroid 3-dehydrogenase: 116721503, hsd17b7.
* Estriol <=> 16alpha-Hydroxyestrone. Estriol + NADP+ <=> 16alpha-Hydroxyestrone + NADPH + H+ (R04682, EC 1.1.1.62). Catalysed by 17beta-estradiol 17-dehydrogenase: hsd17b1; 17beta-estradiol 17-dehydrogenase / very-long-chain 3-oxoacyl-CoA reductase: hsd17b12b, 116728620, 116728823, hsd17b12a; 17beta-estradiol 17-dehydrogenase / 3alpha(17beta)-hydroxysteroid dehydrogenase (NAD+) / 3-oxoacyl-[acyl-carrier protein] reductase alpha subunit: hsd17b8; 17beta-estradiol 17-dehydrogenase / 3beta-hydroxysteroid 3-dehydrogenase: 116721503, hsd17b7.
* Estriol => 16-Glucuronide-estriol. UDP-glucuronate + Estriol <=> UDP + 16-Glucuronide-estriol (R04683, EC 2.4.1.17). Catalysed by glucuronosyltransferase: 116711688, 116718434, 116718435, 116718576, 116718577, 116718578, 116721466, 116723011, 116723012, 116725041, 116727614, 116728023, 116728024, 116729641, 116729642, 116730057, 116730058, 116730084, 116730085, 116730086, 116730088, 116730089, 116733009, 116733010, 116733011, 116733014.
* Estradiol-17beta => 2-Hydroxyestradiol. Estradiol-17beta + H+ + Oxygen + NADPH <=> 2-Hydroxyestradiol + NADP+ + H2O (R03090, EC 1.14.14.1). Catalysed by cytochrome P450 family 1 subfamily B1: cyp1b1.
* Estradiol-17beta => Estradiol-17beta 3-glucuronide. Estradiol-17beta + UDP-glucuronate <=> Estradiol-17beta 3-glucuronide + UDP (R03091, EC 2.4.1.17). Catalysed by glucuronosyltransferase: 116711688, 116718434, 116718435, 116718576, 116718577, 116718578, 116721466, 116723011, 116723012, 116725041, 116727614, 116728023, 116728024, 116729641, 116729642, 116730057, 116730058, 116730084, 116730085, 116730086, 116730088, 116730089, 116733009, 116733010, 116733011, 116733014.
* Testosterone => Testosterone glucuronide. Testosterone + UDP-glucuronate <=> Testosterone glucuronide + UDP (R02502, EC 2.4.1.17). Catalysed by glucuronosyltransferase: 116711688, 116718434, 116718435, 116718576, 116718577, 116718578, 116721466, 116723011, 116723012, 116725041, 116727614, 116728023, 116728024, 116729641, 116729642, 116730057, 116730058, 116730084, 116730085, 116730086, 116730088, 116730089, 116733009, 116733010, 116733011, 116733014.
* Dehydroepiandrosterone <=> 16alpha-Hydroxydehydroepiandrosterone. Dehydroepiandrosterone + H+ + Oxygen + NADPH <=> 16alpha-Hydroxydehydroepiandrosterone + NADP+ + H2O (R03408, EC 1.14.14.1). Catalysed by cytochrome P450 family 3 subfamily A: 116713050, 116713051, 116719333, 116719911, 116719912.
* 16alpha-Hydroxydehydroepiandrosterone => 16alpha-Hydroxyandrost-4-ene-3,17-dione. 16alpha-Hydroxyandrost-4-ene-3,17-dione + H+ + NADH <=> 16alpha-Hydroxydehydroepiandrosterone + NAD+ (R04678, EC 1.1.1.145, 5.3.3.1). Catalysed by 3beta-hydroxy-Delta5-steroid dehydrogenase / steroid Delta-isomerase: hsd3b1.
* Dehydroepiandrosterone => 7alpha-Hydroxydehydroepiandrosterone. Dehydroepiandrosterone + Oxygen + [Reduced NADPH---hemoprotein reductase] <=> 7alpha-Hydroxydehydroepiandrosterone + [Oxidized NADPH---hemoprotein reductase] + H2O (R08961, EC 1.14.14.23). Catalysed by cholesterol 7alpha-monooxygenase: cyp7a1 (116721805).
* Aldosterone => 11beta,21-Dihydroxy-3,20-oxo-5beta-pregnan-18-al. 11beta,21-Dihydroxy-3,20-oxo-5beta-pregnan-18-al + NADP+ <=> Aldosterone + NADPH + H+ (R03713, EC 1.3.1.3). Catalysed by 3-oxo-5-beta-steroid 4-dehydrogenase: 116736728, 116737466.
* Cortisone => 17alpha,21-Dihydroxy-5beta-pregnane-3,11,20-trione. 17alpha,21-Dihydroxy-5beta-pregnane-3,11,20-trione + NADP+ <=> Cortisone + NADPH + H+ (R02893, EC 1.3.1.3). Catalysed by 3-oxo-5-beta-steroid 4-dehydrogenase: 116736728, 116737466.
* Tetrahydrocorticosterone => 3alpha,21-Dihydroxy-5beta-pregnane-11,20-dione. Tetrahydrocorticosterone + NADP+ <=> 3alpha,21-Dihydroxy-5beta-pregnane-11,20-dione + NADPH + H+ (R04840, EC 1.1.1.146). Catalysed by corticosteroid 11-beta-dehydrogenase isozyme 1: 116725470, 116725471.

Other genes on the map
* 116708005: 17beta-estradiol 17-dehydrogenase / 3beta-hydroxysteroid 3-dehydrogenase [K22970; EC 1.1.1.62, 1.1.1.270]
* 116708105: 17beta-estradiol 17-dehydrogenase / 3beta-hydroxysteroid 3-dehydrogenase [K22970; EC 1.1.1.62, 1.1.1.270]
* 116708307: 17beta-estradiol 17-dehydrogenase / 3beta-hydroxysteroid 3-dehydrogenase [K22970; EC 1.1.1.62, 1.1.1.270]
* dhrs11a (116728461): dehydrogenase/reductase SDR family member 11 [K22970; EC 1.1.1.62, 1.1.1.270]

Compounds on the reference map, across all species
Cholesterol; Androstenedione; Progesterone; Estrone; Androsterone; Testosterone; 5alpha-Androstane-3,17-dione; Cortisol; Cortisone; Estradiol-17beta; 18-Hydroxycorticosterone; 17alpha-Hydroxyprogesterone; Dehydroepiandrosterone; Aldosterone; Pregnenolone; Corticosterone; 4-Methylpentanal; Estradiol-17alpha; Estrone 3-sulfate; 11-Deoxycorticosterone; 5alpha-Pregnane-3,20-dione; 5beta-Androstane-3,17-dione; Androstan-3alpha,17beta-diol; Dihydrotestosterone; 6beta-Hydroxy-17beta-estradiol; 20alpha-Hydroxy-4-pregnen-3-one; Androstenediol; Etiocholanolone; 17alpha,20alpha-Dihydroxypregn-4-en-3-one; Dehydroepiandrosterone sulfate; Testololactone; 17alpha-Hydroxypregnenolone; 16alpha-Hydroxydehydroepiandrosterone; 16alpha-Hydroxyandrost-4-ene-3,17-dione; Estriol; 11beta-Hydroxyandrost-4-ene-3,17-dione; Adrenosterone; 19-Hydroxyandrost-4-ene-3,17-dione; 7alpha-Hydroxytestosterone; 5beta-Dihydrotestosterone; 19-Hydroxytestosterone; 19-Oxotestosterone; 7alpha-Hydroxyandrost-4-ene-3,17-dione; 19-Oxoandrost-4-ene-3,17-dione; 2-Hydroxyestrone; 2-Methoxyestrone; 16alpha-Hydroxyestrone; 2-Hydroxyestradiol; 2-Methoxy-17beta-estradiol; 17alpha,21-Dihydroxy-5beta-pregnane-3,11,20-trione; Tetrahydrocortisone; Dihydrocortisol; Urocortisol; 11beta,21-Dihydroxy-3,20-oxo-5beta-pregnan-18-al; 3alpha,11beta,21-Trihydroxy-20-oxo-5beta-pregnan-18-al; 11beta,21-Dihydroxy-5beta-pregnane-3,20-dione; Tetrahydrocorticosterone; 21-Hydroxy-5beta-pregnane-3,11,20-trione; 3alpha,21-Dihydroxy-5beta-pregnane-11,20-dione; 5beta-Pregnane-3,20-dione; Pregnanolone; Cortolone; Cortol; 3alpha,20alpha,21-Trihydroxy-5beta-pregnan-11-one; Pregnanediol; 21-Hydroxypregnenolone; 17alpha,21-Dihydroxypregnenolone; 11-Deoxycortisol; 11beta,17alpha,21-Trihydroxypregnenolone; 11-Dehydrocorticosterone; 21-Deoxycortisol; 11beta-Hydroxyprogesterone; 17alpha,20alpha-Dihydroxycholesterol; 20alpha-Hydroxycholesterol; 20alpha,22beta-Dihydroxycholesterol; 22(R)-Hydroxycholesterol; Estradiol-17beta 3-glucuronide; 16-Glucuronide-estriol; Estradiol-17beta 3-sulfate; 2-Methoxyestrone 3-sulfate; 2-Methoxyestradiol-17beta 3-sulfate; 2-Methoxy-estradiol-17beta 3-glucuronide; 2-Methoxyestrone 3-glucuronide; Estrone glucuronide; Testosterone glucuronide; Androsterone glucuronide; Etiocholan-3alpha-ol-17-one 3-glucuronide; Allopregnanolone; Allotetrahydrodeoxycorticosterone; 7alpha-Hydroxypregnenolone; Aldosterone hemiacetal; 5alpha-Dihydrodeoxycorticosterone; 5alpha-Pregnan-20alpha-ol-3-one; 5alpha-Pregnane-3alpha,20alpha-diol; Cholesterol sulfate; 3beta-Hydroxypregn-5-en-20-one sulfate; 7alpha-Hydroxydehydroepiandrosterone; 11beta,17beta-Dihydroxy-4-androsten-3-one; 5alpha-Pregnan-17alpha-ol-3,20-dione; 5alpha-Pregnane-3alpha,17alpha-diol-20-one

Modules complete in this genome
* Steroid hormone biosynthesis, cholesterol => pregnenolone => progesterone (M00107)
* C21-Steroid hormone biosynthesis, progesterone => cortisol/cortisone (M00109)
* C19/C18-Steroid hormone biosynthesis, pregnenolone => androstenedione => estrone (M00110)
* C19-Steroid hormone biosynthesis, pregnenolone => testosterone => dihydrotestosterone (M00976)

Related pathways
* Steroid biosynthesis
